EMBL GEMs Caldicellulosiruptor bescii DSM 6725: Pentose phosphate pathway
Organism: Caldicellulosiruptor bescii DSM 6725
8 reactions and 10 genes.
The model file names no subsystems; reactions are grouped by the subsystem or pathway that their identifiers have in BiGG, VMH, KEGG or MetaCyc, so a group may be only a fragment of its pathway.

1. 2-dehydro-3-deoxy-phosphogluconate aldolase (EDA), EC 4.1.2.55
   2-Dehydro-3-deoxy-D-gluconate 6-phosphate → Glyceraldehyde 3-phosphate + Pyruvate  (cytosol)
   Genes: ATHE_RS12015 [WP_015908708_1]

2. Transaldolase (TALA), EC 2.2.1.2
   Glyceraldehyde 3-phosphate + Sedoheptulose 7-phosphate ⇌ D-Erythrose 4-phosphate + D-Fructose 6-phosphate  (cytosol)
   Genes: fsa [WP_013430193_1]

3. Sedoheptulose 1,7-bisphosphate D-glyceraldehyde-3-phosphate-lyase (FBA3), EC 4.1.2.13
   Sedoheptulose 1,7-bisphosphate ⇌ Dihydroxyacetone phosphate + D-Erythrose 4-phosphate  (cytosol)
   Genes: ATHE_RS10030 [WP_015908366_1] or ATHE_RS12035 [WP_015908712_1]

4. Transketolase (TKT2), EC 2.2.1.1
   D-Erythrose 4-phosphate + D-Xylulose 5-phosphate ⇌ D-Fructose 6-phosphate + Glyceraldehyde 3-phosphate  (cytosol)
   Genes: ATHE_RS11725 [WP_015908653_1] or (ATHE_RS10345 [WP_015908415_1] and ATHE_RS10350 [WP_015908416_1])

5. Transketolase (TKT1), EC 2.2.1.1
   Alpha-D-Ribose 5-phosphate + D-Xylulose 5-phosphate ⇌ Glyceraldehyde 3-phosphate + Sedoheptulose 7-phosphate  (cytosol)
   Genes: ATHE_RS11725 [WP_015908653_1] or (ATHE_RS10345 [WP_015908415_1] and ATHE_RS10350 [WP_015908416_1])

6. Phosphofructokinase (s7p) (PFK_3), EC 2.7.1.11
   ATP + Sedoheptulose 7-phosphate → ADP + H+ + Sedoheptulose 1,7-bisphosphate  (cytosol)
   Genes: pfkA [WP_013403349_1]

7. Ribose-5-phosphate isomerase (RPI), EC 5.3.1.6
   Alpha-D-Ribose 5-phosphate ⇌ D-Ribulose 5-phosphate  (cytosol)
   Genes: rpiB [WP_015907207_1]

8. Ribulose 5-phosphate 3-epimerase (RPE), EC 5.1.3.1
   D-Ribulose 5-phosphate ⇌ D-Xylulose 5-phosphate  (cytosol)
   Genes: rpe [WP_015907560_1]

Genes: ATHE_RS12015, ATHE_RS10030, ATHE_RS12035, pfkA, rpe, rpiB, fsa, ATHE_RS11725, ATHE_RS10345, ATHE_RS10350